Organism: Xenorhabdus szentirmaii DSM 16338. Proteins placed by automatic annotation (unreviewed entries).

Sub-pathway: protein N(6)-(lipoyl)lysine from octanoyl-[acyl-carrier-protein]
Step 1 of 2: lipoyl(octanoyl) transferase (EC 2.3.1.181). Genes: lipB (XSR1_300016, W1J014)
  octanoyl-[ACP] + L-lysyl-[protein] = N(6)-octanoyl-L-lysyl-[protein] + holo-[ACP] + H(+) [RHEA:17665]
Step 2 of 2: lipoyl synthase (EC 2.8.1.8). Genes: lipA (XSR1_300015, W1IY64)
  [[Fe-S] cluster scaffold protein carrying a second [4Fe-4S](2+) cluster] + N(6)-octanoyl-L-lysyl-[protein] + 2 oxidized [2Fe-2S]-[ferredoxin] + 2 S-adenosyl-L-methionine + 4 H(+) = [[Fe-S] cluster scaffold protein] + N(6)-[(R)-dihydrolipoyl]-L-lysyl-[protein] + 4 Fe(3+) + 2 hydrogen sulfide + 2 5'-deoxyadenosine + 2 L-methionine + 2 reduced [2Fe-2S]-[ferredoxin] [RHEA:16585]

Pathway: protein lipoylation via endogenous pathway (protein modification) in Xenorhabdus szentirmaii DSM 16338.
